Organism: Trifolium pratense
Source: MapMan bin assignment (PLAZA 5.0)

Genes assigned to this bin (2):
- TPR.G13077
- TPR.G3587

MapMan bin: Phytohormone action > strigolactone > biosynthesis > monooxygenase (MAX1)
Identifier: 11.9.1.4
Parent bin: Phytohormone action > strigolactone > biosynthesis
